Transport, Inner Membrane in Litoreibacter janthinus DSM 26921
Subsystem of EMBL GEMs Litoreibacter janthinus DSM 26921, a genome-scale metabolic model of Litoreibacter janthinus DSM 26921. It holds 108 reactions and 59 genes.
The model file names no subsystems; reactions are grouped by the subsystem or pathway that their identifiers have in BiGG, VMH, KEGG or MetaCyc, so a group may be only a fragment of its pathway.

1. 1,2 diacylglycerol transport via flipping (periplasm to cytoplasm, n-C16:1) (12DGR161tipp)
   1,2-Diacyl-sn-glycerol (dihexadec-9-enoyl, n-C16:1) [periplasm] → 1,2-Diacyl-sn-glycerol (dihexadec-9-enoyl, n-C16:1) [cytosol]

2. 2-Acyl-sn-glycero-3-phosphatidate (n-C14:1) transporter via facilitated diffusion (periplasm) (2AGPA141tipp)
   2-tetradec-7-enoyl-sn-glycerol 3-phosphate [periplasm] → 2-tetradec-7-enoyl-sn-glycerol 3-phosphate [cytosol]

3. 2-Acyl-sn-glycero-3-phosphoethanolamine (n-C12:0) transporter via facilitated diffusion (periplasm) (2AGPE120tipp)
   2-Acyl-sn-glycero-3-phosphoethanolamine (n-C12:0) [periplasm] → 2-Acyl-sn-glycero-3-phosphoethanolamine (n-C12:0) [cytosol]

4. 2-Acyl-sn-glycero-3-phosphoethanolamine (n-C14:0) transporter via facilitated diffusion (periplasm) (2AGPE140tipp)
   2-Acyl-sn-glycero-3-phosphoethanolamine (n-C14:0) [periplasm] → 2-Acyl-sn-glycero-3-phosphoethanolamine (n-C14:0) [cytosol]

5. 2-Acyl-sn-glycero-3-phosphoethanolamine (n-C14:1) transporter via facilitated diffusion (periplasm) (2AGPE141tipp)
   2-Acyl-sn-glycero-3-phosphoethanolamine (n-C14:1) [periplasm] → 2-Acyl-sn-glycero-3-phosphoethanolamine (n-C14:1) [cytosol]

6. 2-Acyl-sn-glycero-3-phosphoethanolamine (n-C18:1) transporter via facilitated diffusion (periplasm) (2AGPE181tipp)
   2-Acyl-sn-glycero-3-phosphoethanolamine (n-C18:1) [periplasm] → 2-Acyl-sn-glycero-3-phosphoethanolamine (n-C18:1) [cytosol]

7. 2-Acyl-sn-glycero-3-phosphoglycerol (n-C14:1) transporter via facilitated diffusion (periplasm) (2AGPG141tipp)
   2-Acyl-sn-glycero-3-phosphoglycerol (n-C14:1) [periplasm] → 2-Acyl-sn-glycero-3-phosphoglycerol (n-C14:1) [cytosol]

8. 2DHGLCNkt tpp (2DHGLCNkt_tpp)
   H+ [periplasm] + 2-Dehydro-D-gluconate [periplasm] → H+ [cytosol] + 2-Dehydro-D-gluconate [cytosol]

9. H+/Isovalerate symport (periplasm) (3MBt2pp)
   H+ [periplasm] + 3-Methylbutanoic acid [periplasm] → H+ [cytosol] + 3-Methylbutanoic acid [cytosol]
   Genes: WP_090219542.1

10. Na+/Isovalerate symport (periplasm) (3MBt4pp)
   Sodium [periplasm] + 3-Methylbutanoic acid [periplasm] → Sodium [cytosol] + 3-Methylbutanoic acid [cytosol]
   Genes: WP_090219542.1

11. 3OXOADPt LPAREN pp RPAREN (3OXOADPt_pp)
   H+ [periplasm] + 3-Oxoadipate [periplasm] ⇌ H+ [cytosol] + 3-Oxoadipate [cytosol]

12. 4-hydroxybenzoaldehyde transport in via proton symport  (periplasm) (4HBALDt2pp)
   H+ [periplasm] + 4-Hydroxybenzaldehyde [periplasm] → H+ [cytosol] + 4-Hydroxybenzaldehyde [cytosol]

13. 4 hydroxyphenylacetate transport in via proton symport periplasm (4HOXPACt2pp)
   H+ [periplasm] + 4-Hydroxyphenylacetate [periplasm] → H+ [cytosol] + 4-Hydroxyphenylacetate [cytosol]
   Genes: WP_090213828.1

14. Acetate reversible transport via proton symport (periplasm) (ACt2rpp)
   Acetate [periplasm] + H+ [periplasm] ⇌ Acetate [cytosol] + H+ [cytosol]
   Genes: WP_090219542.1

15. Na+/Acetate symport (periplasm) (ACt4pp)
   Acetate [periplasm] + Sodium [periplasm] ⇌ Acetate [cytosol] + Sodium [cytosol]
   Genes: WP_090219542.1

16. D-alanyl-D-alanine (DalaDala) transport via ABC system (periplasm) (ALAALAabcpp)
   ATP [cytosol] + H2O [cytosol] + D-Alanyl-D-alanine [periplasm] → ADP [cytosol] + D-Alanyl-D-alanine [cytosol] + H+ [cytosol] + Phosphate [cytosol]
   Genes: WP_090211839.1 and WP_090211841.1 and WP_090211843.1 and WP_090211845.1 and WP_090211848.1

17. L-arginine transport out via proton antiport (cytoplasm to periplasm) (ARGt3pp)
   L-Arginine [cytosol] + H+ [periplasm] → H+ [cytosol] + L-Arginine [periplasm]
   Genes: WP_090215215.1

18. Butanesulfonate transport via ABC system (periplasm) (BUTSO3abcpp)
   ATP [cytosol] + H2O [cytosol] + Butanesulfonate [periplasm] → ADP [cytosol] + Butanesulfonate [cytosol] + H+ [cytosol] + Phosphate [cytosol]

19. Butyrate transport via proton symport, reversible (periplasm) (BUTt2rpp)
   Butyrate (n-C4:0) [periplasm] + H+ [periplasm] ⇌ Butyrate (n-C4:0) [cytosol] + H+ [cytosol]
   Genes: WP_090219542.1

20. Butyrate transport via sodium symport (periplasm) (BUTt4pp)
   Butyrate (n-C4:0) [periplasm] + Sodium [periplasm] → Butyrate (n-C4:0) [cytosol] + Sodium [cytosol]
   Genes: WP_090219542.1

21. Benzaldehyde transport in via proton symport (periplasm) (BZALt2pp)
   H+ [periplasm] + Benzaldehyde [periplasm] → H+ [cytosol] + Benzaldehyde [cytosol]

22. CO2 transporter via diffusion (periplasm) (CO2tpp)
   CO2 [periplasm] ⇌ CO2 [cytosol]
   Genes: none (spontaneous)

23. D-alanine transport in via proton symport (periplasm) (DALAt2pp)
   D-Alanine [periplasm] + H+ [periplasm] → D-Alanine [cytosol] + H+ [cytosol]

24. D-arabinose transport via proton antiport (periplasm) (DARBt3ipp)
   H+ [periplasm] + D Arabinose [cytosol] → H+ [cytosol] + D Arabinose [periplasm]
   Genes: WP_090216419.1

25. 1-deoxy-d-xyluose transport (DXYLUDtpp)
   H+ [periplasm] + 1-deoxy-D-xylulose [periplasm] → 1-deoxy-D-xylulose [cytosol] + H+ [cytosol]

26. Ethanesulfonate transport via ABC system (periplasm) (ETHSO3abcpp)
   ATP [cytosol] + H2O [cytosol] + Ethanesulfonate [periplasm] → ADP [cytosol] + Ethanesulfonate [cytosol] + H+ [cytosol] + Phosphate [cytosol]
   Genes: WP_090213217.1 and WP_090213219.1 and WP_090219859.1

27. Ethanol reversible transport via diffusion (periplasm) (ETOHtrpp)
   Ethanol [periplasm] ⇌ Ethanol [cytosol]
   Genes: none (spontaneous)

28. Fatty-acid--CoA ligase (isobutanoate transport via vectoral Co-A coupling) (FACOAL40It2pp)
   ATP [cytosol] + Coenzyme A [cytosol] + H+ [periplasm] + Isobutyrate [periplasm] → AMP [cytosol] + H+ [cytosol] + Diphosphate [cytosol] + Isobutyryl-CoA [cytosol]
   Genes: WP_090220456.1

29. Fatty-acid--CoA ligase (butanoate transport via vectoral Co-A coupling) (FACOAL40t2pp)
   ATP [cytosol] + Coenzyme A [cytosol] + Butyrate (n-C4:0) [periplasm] + H+ [periplasm] → AMP [cytosol] + Butanoyl-CoA [cytosol] + H+ [cytosol] + Diphosphate [cytosol]
   Genes: WP_090220456.1

30. Fatty-acid--CoA ligase (isovalerate transport via vectoral Co-A coupling) (FACOAL50It2pp)
   ATP [cytosol] + Coenzyme A [cytosol] + H+ [periplasm] + 3-Methylbutanoic acid [periplasm] → AMP [cytosol] + H+ [cytosol] + Diphosphate [cytosol] + Isovaleryl-CoA [cytosol]
   Genes: WP_090220456.1

31. Iron (II) transport via ABC system (GTP) (periplasm) (FE2Gabcpp)
   GTP [cytosol] + H2O [cytosol] + Fe2+ [periplasm] → Fe2+ [cytosol] + GDP [cytosol] + H+ [cytosol] + Phosphate [cytosol]
   Genes: WP_090217289.1

32. Iron (III) transport via ABC system (GTP) (periplasm) (FE3Gabcpp)
   GTP [cytosol] + H2O [cytosol] + Fe3+ [periplasm] → Fe3+ [cytosol] + GDP [cytosol] + H+ [cytosol] + Phosphate [cytosol]
   Genes: WP_090217289.1

33. Enterochelin transport2 via ABC system periplasm (FEENTER2tpp)
   ATP [cytosol] + Enterochelin [cytosol] + H2O [cytosol] → ADP [cytosol] + H+ [cytosol] + Phosphate [cytosol] + Enterochelin [periplasm]
   Genes: WP_090217910.1

34. Ferulate transport via diffusion   periplasm (FERtpp)
   Ferulate [periplasm] ⇌ Ferulate [cytosol]

35. Formamide transport (FOAMtrpp)
   Formamide [cytosol] ⇌ Formamide [periplasm]

36. Sn-glycerol-3-phosphocholine transport via ABC system (periplasm) (G3PCabcpp)
   ATP [cytosol] + H2O [cytosol] + Sn-Glycero-3-phosphocholine [periplasm] → ADP [cytosol] + Sn-Glycero-3-phosphocholine [cytosol] + H+ [cytosol] + Phosphate [cytosol]
   Genes: (WP_090214032.1 and WP_090216194.1 and WP_090216197.1 and WP_090220092.1) or (WP_090216194.1 and WP_090216197.1 and WP_090216200.1 and WP_090220092.1)

37. Sn-glycerol-3-phosphoethanolamine transport via ABC system (periplasm) (G3PEabcpp)
   ATP [cytosol] + H2O [cytosol] + Sn-Glycero-3-phosphoethanolamine [periplasm] → ADP [cytosol] + Sn-Glycero-3-phosphoethanolamine [cytosol] + H+ [cytosol] + Phosphate [cytosol]
   Genes: (WP_090214032.1 and WP_090216194.1 and WP_090216197.1 and WP_090220092.1) or (WP_090216194.1 and WP_090216197.1 and WP_090216200.1 and WP_090220092.1)

38. Sn-glycerol-3-phosphoglycerol transport via ABC system (periplasm) (G3PGabcpp)
   ATP [cytosol] + H2O [cytosol] + Glycerophosphoglycerol [periplasm] → ADP [cytosol] + Glycerophosphoglycerol [cytosol] + H+ [cytosol] + Phosphate [cytosol]
   Genes: (WP_090214032.1 and WP_090216194.1 and WP_090216197.1 and WP_090220092.1) or (WP_090216194.1 and WP_090216197.1 and WP_090216200.1 and WP_090220092.1)

39. D-galactose transport via ABC system (periplasm) (GALabcpp), EC 3.6.3.17
   ATP [cytosol] + H2O [cytosol] + D-Galactose [periplasm] → ADP [cytosol] + D-Galactose [cytosol] + H+ [cytosol] + Phosphate [cytosol]
   Genes: WP_090216050.1 and WP_090216051.1 and WP_090218416.1

40. D-galacturonate transport via proton symport, reversible (periplasm) (GALURt2rpp)
   D-Galacturonate [periplasm] + H+ [periplasm] ⇌ D-Galacturonate [cytosol] + H+ [cytosol]

41. D-glucose transport via ABC system (periplasm) (GLCabcpp), EC 3.6.3.17
   ATP [cytosol] + H2O [cytosol] + D-Glucose [periplasm] → ADP [cytosol] + D-Glucose [cytosol] + H+ [cytosol] + Phosphate [cytosol]
   Genes: WP_090216050.1 and WP_090216051.1 and WP_090218416.1

42. Glycine betaine transport via ABC system (periplasm) (GLYBabcpp)
   ATP [cytosol] + H2O [cytosol] + Glycine betaine [periplasm] → ADP [cytosol] + Glycine betaine [cytosol] + H+ [cytosol] + Phosphate [cytosol]
   Genes: WP_090220688.1 and WP_090220697.1 and WP_090220733.1

43. Sn-Glycerol 2-phosphate transport via ABC system (periplasm) (GLYC2Pabcpp)
   ATP [cytosol] + H2O [cytosol] + Glycerol 2-phosphate [periplasm] → ADP [cytosol] + Glycerol 2-phosphate [cytosol] + H+ [cytosol] + Phosphate [cytosol]
   Genes: (WP_090214032.1 and WP_090216194.1 and WP_090216197.1 and WP_090220092.1) or (WP_090216194.1 and WP_090216197.1 and WP_090216200.1 and WP_090220092.1)

44. Sn-Glycerol 3-phosphate transport via ABC system (periplasm) (GLYC3Pabcpp), EC 3.6.3.20
   ATP [cytosol] + H2O [cytosol] + Glycerol 3-phosphate [periplasm] → ADP [cytosol] + Glycerol 3-phosphate [cytosol] + H+ [cytosol] + Phosphate [cytosol]
   Genes: (WP_090214032.1 and WP_090216194.1 and WP_090216197.1 and WP_090220092.1) or (WP_090216194.1 and WP_090216197.1 and WP_090216200.1 and WP_090220092.1)

45. Glycerol transport via channel (periplasm) (GLYCtpp)
   Glycerol [cytosol] ⇌ Glycerol [periplasm]
   Genes: none (spontaneous)

46. H2O transport via diffusion (periplasm) (H2Otpp)
   H2O [periplasm] ⇌ H2O [cytosol]
   Genes: WP_090217348.1 (can also be spontaneous)

47. Hydrogen transport diffusion (periplasm) (H2tpp)
   H2 [periplasm] ⇌ H2 [cytosol]
   Genes: none (spontaneous)

48. Hexanoate transport via proton symport, reversible (periplasm) (HEXt2rpp)
   H+ [periplasm] + Hexanoate (n-C6:0) [periplasm] ⇌ H+ [cytosol] + Hexanoate (n-C6:0) [cytosol]

49. Isethionate transport via ABC system (periplasm) (ISETACabcpp)
   ATP [cytosol] + H2O [cytosol] + Isethionic acid [periplasm] → ADP [cytosol] + H+ [cytosol] + Isethionic acid [cytosol] + Phosphate [cytosol]
   Genes: WP_090213217.1 and WP_090213219.1 and WP_090219859.1

50. KDO(2)-lipid IV A transport via ABC system (periplasm) (K2L4Aabcpp)
   ATP [cytosol] + H2O [cytosol] + KDO(2)-lipid IV(A) [cytosol] → ADP [cytosol] + H+ [cytosol] + Phosphate [cytosol] + KDO(2)-lipid IV(A) [periplasm]
   Genes: WP_090212203.1 or WP_090214898.1 or WP_090220142.1

51. L-leucine transport via ABC system (periplasm) (LEUabcpp)
   ATP [cytosol] + H2O [cytosol] + L-Leucine [periplasm] → ADP [cytosol] + H+ [cytosol] + L-Leucine [cytosol] + Phosphate [cytosol]
   Genes: WP_090212921.1 and WP_090217472.1 and WP_090217482.1 and WP_090217876.1

52. L-lysine transport out via proton antiport (cytoplasm to periplasm) (LYSt3pp)
   L-Lysine [cytosol] + H+ [periplasm] → H+ [cytosol] + L-Lysine [periplasm]
   Genes: WP_090215215.1

53. Methanol reversible transport via diffusion (periplasm) (MEOHtrpp)
   Methanol [periplasm] ⇌ Methanol [cytosol]
   Genes: none (spontaneous)

54. Methanesulfonate transport via ABC system (periplasm) (MSO3abcpp)
   ATP [cytosol] + H2O [cytosol] + Methanesulfonate [periplasm] → ADP [cytosol] + H+ [cytosol] + Methanesulfonate [cytosol] + Phosphate [cytosol]
   Genes: WP_090213217.1 and WP_090213219.1 and WP_090219859.1

55. Nitrate transport in via proton symport (periplasm) (NO3t2pp)
   H+ [periplasm] + Nitrate [periplasm] → H+ [cytosol] + Nitrate [cytosol]

56. Oxalate:Formate antiporter (periplasm) (OXFOt4pp)
   Formate [cytosol] + Oxalate [periplasm] ⇌ Oxalate [cytosol] + Formate [periplasm]
   Genes: WP_090212506.1

57. Phosphatidate transport via ABC system (n-C12:0, periplasm) (PA120abcpp)
   ATP [cytosol] + H2O [cytosol] + 1,2-didodecanoyl-sn-glycerol 3-phosphate [cytosol] → ADP [cytosol] + H+ [cytosol] + Phosphate [cytosol] + 1,2-didodecanoyl-sn-glycerol 3-phosphate [periplasm]
   Genes: WP_090212203.1 or WP_090214898.1 or WP_090220142.1

58. Phosphatidate transport via ABC system (n-C14:0, periplasm) (PA140abcpp)
   ATP [cytosol] + H2O [cytosol] + 1,2-ditetradecanoyl-sn-glycerol 3-phosphate [cytosol] → ADP [cytosol] + H+ [cytosol] + Phosphate [cytosol] + 1,2-ditetradecanoyl-sn-glycerol 3-phosphate [periplasm]
   Genes: WP_090212203.1 or WP_090214898.1 or WP_090220142.1

59. Phosphatidate transport via ABC system (n-C14:1, periplasm) (PA141abcpp)
   ATP [cytosol] + H2O [cytosol] + 1,2-ditetradec-7-enoyl-sn-glycerol 3-phosphate [cytosol] → ADP [cytosol] + H+ [cytosol] + Phosphate [cytosol] + 1,2-ditetradec-7-enoyl-sn-glycerol 3-phosphate [periplasm]
   Genes: WP_090212203.1 or WP_090214898.1 or WP_090220142.1

60. Phosphatidate transport via ABC system (n-C16:0, periplasm) (PA160abcpp)
   ATP [cytosol] + H2O [cytosol] + 1,2-dihexadecanoyl-sn-glycerol 3-phosphate [cytosol] → ADP [cytosol] + H+ [cytosol] + Phosphate [cytosol] + 1,2-dihexadecanoyl-sn-glycerol 3-phosphate [periplasm]
   Genes: WP_090212203.1 or WP_090214898.1 or WP_090220142.1

61. Phosphatidate transport via ABC system (n-C16:1, periplasm) (PA161abcpp)
   ATP [cytosol] + H2O [cytosol] + 1,2-dihexadec-9-enoyl-sn-glycerol 3-phosphate [cytosol] → ADP [cytosol] + H+ [cytosol] + Phosphate [cytosol] + 1,2-dihexadec-9-enoyl-sn-glycerol 3-phosphate [periplasm]
   Genes: WP_090212203.1 or WP_090214898.1 or WP_090220142.1

62. Phosphatidate transport via ABC system (n-C18:0, periplasm) (PA180abcpp)
   ATP [cytosol] + H2O [cytosol] + 1,2-dioctadecanoyl-sn-glycerol 3-phosphate [cytosol] → ADP [cytosol] + H+ [cytosol] + Phosphate [cytosol] + 1,2-dioctadecanoyl-sn-glycerol 3-phosphate [periplasm]
   Genes: WP_090212203.1 or WP_090214898.1 or WP_090220142.1

63. Phosphatidate transport via ABC system (n-C18:1, periplasm) (PA181abcpp)
   ATP [cytosol] + H2O [cytosol] + 1,2-dioctadec-11-enoyl-sn-glycerol 3-phosphate [cytosol] → ADP [cytosol] + H+ [cytosol] + Phosphate [cytosol] + 1,2-dioctadec-11-enoyl-sn-glycerol 3-phosphate [periplasm]
   Genes: WP_090212203.1 or WP_090214898.1 or WP_090220142.1

64. Phenylacetic acid transport via sodium symport MSF (PACt3)
   Sodium [periplasm] + Phenylacetic acid [periplasm] ⇌ Sodium [cytosol] + Phenylacetic acid [cytosol]

65. Phosphatidylethanolamine transport via ABC system (n-C12:0, periplasm) (PE120abcpp)
   ATP [cytosol] + H2O [cytosol] + Phosphatidylethanolamine (didodecanoyl, n-C12:0) [cytosol] → ADP [cytosol] + H+ [cytosol] + Phosphate [cytosol] + Phosphatidylethanolamine (didodecanoyl, n-C12:0) [periplasm]
   Genes: WP_090212150.1 or WP_090212203.1 or WP_090214898.1 or WP_090220142.1

66. Phosphatidylethanolamine transport via ABC system (n-C14:0, periplasm) (PE140abcpp)
   ATP [cytosol] + H2O [cytosol] + Phosphatidylethanolamine (ditetradecanoyl, n-C14:0) [cytosol] → ADP [cytosol] + H+ [cytosol] + Phosphate [cytosol] + Phosphatidylethanolamine (ditetradecanoyl, n-C14:0) [periplasm]
   Genes: WP_090212203.1 or WP_090214898.1 or WP_090220142.1

67. Phosphatidylethanolamine transport via ABC system (n-C14:1, periplasm) (PE141abcpp)
   ATP [cytosol] + H2O [cytosol] + Phosphatidylethanolamine (ditetradec-7-enoyl, n-C14:1) [cytosol] → ADP [cytosol] + H+ [cytosol] + Phosphate [cytosol] + Phosphatidylethanolamine (ditetradec-7-enoyl, n-C14:1) [periplasm]
   Genes: WP_090212203.1 or WP_090214898.1 or WP_090220142.1

68. Phosphatidylethanolamine transport via ABC system (n-C16:0, periplasm) (PE160abcpp)
   ATP [cytosol] + H2O [cytosol] + Phosphatidylethanolamine (dihexadecanoyl, n-C16:0) [cytosol] → ADP [cytosol] + H+ [cytosol] + Phosphate [cytosol] + Phosphatidylethanolamine (dihexadecanoyl, n-C16:0) [periplasm]
   Genes: WP_090212150.1 or WP_090212203.1 or WP_090214898.1 or WP_090220142.1

69. Phosphatidylethanolamine transport via ABC system (n-C16:1, periplasm) (PE161abcpp)
   ATP [cytosol] + H2O [cytosol] + Phosphatidylethanolamine (dihexadec-9enoyl, n-C16:1) [cytosol] → ADP [cytosol] + H+ [cytosol] + Phosphate [cytosol] + Phosphatidylethanolamine (dihexadec-9enoyl, n-C16:1) [periplasm]
   Genes: WP_090212150.1 or WP_090212203.1 or WP_090214898.1 or WP_090220142.1

70. Phosphatidylethanolamine transport via ABC system (n-C18:0, periplasm) (PE180abcpp)
   ATP [cytosol] + H2O [cytosol] + Phosphatidylethanolamine (dioctadecanoyl, n-C18:0) [cytosol] → ADP [cytosol] + H+ [cytosol] + Phosphate [cytosol] + Phosphatidylethanolamine (dioctadecanoyl, n-C18:0) [periplasm]
   Genes: WP_090212150.1 or WP_090212203.1 or WP_090214898.1 or WP_090220142.1

71. Phosphatidylethanolamine transport via ABC system (n-C18:1, periplasm) (PE181abcpp)
   ATP [cytosol] + H2O [cytosol] + Phosphatidylethanolamine (dioctadec-11-enoyl, n-C18:1) [cytosol] → ADP [cytosol] + H+ [cytosol] + Phosphate [cytosol] + Phosphatidylethanolamine (dioctadec-11-enoyl, n-C18:1) [periplasm]
   Genes: WP_090212150.1 or WP_090212203.1 or WP_090214898.1 or WP_090220142.1

72. Phosphatidylglycerol transport via ABC system (n-C12:0, periplasm) (PG120abcpp)
   ATP [cytosol] + H2O [cytosol] + Phosphatidylglycerol (didodecanoyl, n-C12:0) [cytosol] → ADP [cytosol] + H+ [cytosol] + Phosphate [cytosol] + Phosphatidylglycerol (didodecanoyl, n-C12:0) [periplasm]
   Genes: WP_090212203.1 or WP_090214898.1 or WP_090220142.1

73. Phosphatidylglycerol transport via ABC system (n-C14:0, periplasm) (PG140abcpp)
   ATP [cytosol] + H2O [cytosol] + Phosphatidylglycerol (ditetradecanoyl, n-C14:0) [cytosol] → ADP [cytosol] + H+ [cytosol] + Phosphate [cytosol] + Phosphatidylglycerol (ditetradecanoyl, n-C14:0) [periplasm]
   Genes: WP_090212203.1 or WP_090214898.1 or WP_090220142.1

74. Phosphatidylglycerol transport via ABC system (n-C14:1, periplasm) (PG141abcpp)
   ATP [cytosol] + H2O [cytosol] + Phosphatidylglycerol (ditetradec-7-enoyl, n-C14:1) [cytosol] → ADP [cytosol] + H+ [cytosol] + Phosphate [cytosol] + Phosphatidylglycerol (ditetradec-7-enoyl, n-C14:1) [periplasm]
   Genes: WP_090212203.1 or WP_090214898.1 or WP_090220142.1

75. Phosphatidylglycerol transport via ABC system (n-C16:0, periplasm) (PG160abcpp)
   ATP [cytosol] + H2O [cytosol] + Phosphatidylglycerol (dihexadecanoyl, n-C16:0) [cytosol] → ADP [cytosol] + H+ [cytosol] + Phosphate [cytosol] + Phosphatidylglycerol (dihexadecanoyl, n-C16:0) [periplasm]
   Genes: WP_090212203.1 or WP_090214898.1 or WP_090220142.1

76. Phosphatidylglycerol transport via ABC system (n-C16:1, periplasm) (PG161abcpp)
   ATP [cytosol] + H2O [cytosol] + Phosphatidylglycerol (dihexadec-9-enoyl, n-C16:1) [cytosol] → ADP [cytosol] + H+ [cytosol] + Phosphate [cytosol] + Phosphatidylglycerol (dihexadec-9-enoyl, n-C16:1) [periplasm]
   Genes: WP_090212203.1 or WP_090214898.1 or WP_090220142.1

77. Phosphatidylglycerol transport via ABC system (n-C18:0, periplasm) (PG180abcpp)
   ATP [cytosol] + H2O [cytosol] + Phosphatidylglycerol (dioctadecanoyl, n-C18:0) [cytosol] → ADP [cytosol] + H+ [cytosol] + Phosphate [cytosol] + Phosphatidylglycerol (dioctadecanoyl, n-C18:0) [periplasm]
   Genes: WP_090212203.1 or WP_090214898.1 or WP_090220142.1

78. Phosphatidylglycerol transport via ABC system (n-C18:1, periplasm) (PG181abcpp)
   ATP [cytosol] + H2O [cytosol] + Phosphatidylglycerol (dioctadec-11-enoyl, n-C18:1) [cytosol] → ADP [cytosol] + H+ [cytosol] + Phosphate [cytosol] + Phosphatidylglycerol (dioctadec-11-enoyl, n-C18:1) [periplasm]
   Genes: WP_090212203.1 or WP_090214898.1 or WP_090220142.1

79. Phosphatidylglycerophosphate transport via ABC system (n-C12:0, periplasm) (PGP120abcpp)
   ATP [cytosol] + H2O [cytosol] + Phosphatidylglycerophosphate (didodecanoyl, n-C12:0) [cytosol] → ADP [cytosol] + H+ [cytosol] + Phosphate [cytosol] + Phosphatidylglycerophosphate (didodecanoyl, n-C12:0) [periplasm]
   Genes: WP_090212150.1 or WP_090212203.1 or WP_090214898.1 or WP_090220142.1

80. Phosphatidylglycerophosphate transport via ABC system (n-C14:0, periplasm) (PGP140abcpp)
   ATP [cytosol] + H2O [cytosol] + Phosphatidylglycerophosphate (ditetradecanoyl, n-C14:0) [cytosol] → ADP [cytosol] + H+ [cytosol] + Phosphate [cytosol] + Phosphatidylglycerophosphate (ditetradecanoyl, n-C14:0) [periplasm]
   Genes: WP_090212203.1 or WP_090214898.1 or WP_090220142.1

81. Phosphatidylglycerophosphate transport via ABC system (n-C14:1, periplasm) (PGP141abcpp)
   ATP [cytosol] + H2O [cytosol] + Phosphatidylglycerophosphate (ditetradec-7-enoyl, n-C14:1) [cytosol] → ADP [cytosol] + H+ [cytosol] + Phosphate [cytosol] + Phosphatidylglycerophosphate (ditetradec-7-enoyl, n-C14:1) [periplasm]
   Genes: WP_090212203.1 or WP_090214898.1 or WP_090220142.1

82. Phosphatidylglycerophosphate transport via ABC system (n-C16:0, periplasm) (PGP160abcpp)
   ATP [cytosol] + H2O [cytosol] + Phosphatidylglycerophosphate (dihexadecanoyl, n-C16:0) [cytosol] → ADP [cytosol] + H+ [cytosol] + Phosphate [cytosol] + Phosphatidylglycerophosphate (dihexadecanoyl, n-C16:0) [periplasm]
   Genes: WP_090212150.1 or WP_090212203.1 or WP_090214898.1 or WP_090220142.1

83. Phosphatidylglycerophosphate transport via ABC system (n-C16:1, periplasm) (PGP161abcpp)
   ATP [cytosol] + H2O [cytosol] + Phosphatidylglycerophosphate (dihexadec-9-enoyl, n-C16:1) [cytosol] → ADP [cytosol] + H+ [cytosol] + Phosphate [cytosol] + Phosphatidylglycerophosphate (dihexadec-9-enoyl, n-C16:1) [periplasm]
   Genes: WP_090212150.1 or WP_090212203.1 or WP_090214898.1 or WP_090220142.1

84. Phosphatidylglycerophosphate transport via ABC system (n-C18:0, periplasm) (PGP180abcpp)
   ATP [cytosol] + H2O [cytosol] + Phosphatidylglycerophosphate (dioctadecanoyl, n-C18:0) [cytosol] → ADP [cytosol] + H+ [cytosol] + Phosphate [cytosol] + Phosphatidylglycerophosphate (dioctadecanoyl, n-C18:0) [periplasm]
   Genes: WP_090212150.1 or WP_090212203.1 or WP_090214898.1 or WP_090220142.1

85. Phosphatidylglycerophosphate transport via ABC system (n-C18:1, periplasm) (PGP181abcpp)
   ATP [cytosol] + H2O [cytosol] + Phosphatidylglycerophosphate (dioctadec-11-enoyl, n-C18:1) [cytosol] → ADP [cytosol] + H+ [cytosol] + Phosphate [cytosol] + Phosphatidylglycerophosphate (dioctadec-11-enoyl, n-C18:1) [periplasm]
   Genes: WP_090212150.1 or WP_090212203.1 or WP_090214898.1 or WP_090220142.1

86. Phosphate transport in via three Na+ symporter (periplasm) (PIt7ipp)
   3 Sodium [periplasm] + Phosphate [periplasm] → 3 Sodium [cytosol] + Phosphate [cytosol]
   Genes: WP_090220530.1

87. H+/Propionate symporter (periplasm) (PPAt2pp)
   H+ [periplasm] + Propionate (n-C3:0) [periplasm] → H+ [cytosol] + Propionate (n-C3:0) [cytosol]
   Genes: WP_090219542.1

88. Na+/Propionate symporter (periplasm) (PPAt4pp)
   Sodium [periplasm] + Propionate (n-C3:0) [periplasm] → Sodium [cytosol] + Propionate (n-C3:0) [cytosol]
   Genes: WP_090219542.1

89. L-proline transport via ABC system (periplasm) (PROabcpp)
   ATP [cytosol] + H2O [cytosol] + L-Proline [periplasm] → ADP [cytosol] + H+ [cytosol] + Phosphate [cytosol] + L-Proline [cytosol]
   Genes: WP_090220688.1 and WP_090220697.1 and WP_090220733.1

90. L-proline reversible transport via proton symport (periplasm) (PROt2rpp)
   H+ [periplasm] + L-Proline [periplasm] ⇌ H+ [cytosol] + L-Proline [cytosol]

91. L-Prolinylglycine (Pro-Gly) transport via ABC system (periplasm) (PROGLYabcpp)
   ATP [cytosol] + H2O [cytosol] + L-Prolinylglycine [periplasm] → ADP [cytosol] + H+ [cytosol] + Phosphate [cytosol] + L-Prolinylglycine [cytosol]

92. Putrescine transport via ABC system (periplasm) (PTRCabcpp), EC 3.6.3.31
   ATP [cytosol] + H2O [cytosol] + Putrescine [periplasm] → ADP [cytosol] + H+ [cytosol] + Phosphate [cytosol] + Putrescine [cytosol]
   Genes: (WP_090216224.1 and WP_090218255.1 and WP_090218257.1 and WP_090220329.1) or (WP_090216224.1 and WP_090218255.1 and WP_090220329.1 and WP_090220524.1) or (WP_090216230.1 and WP_090217721.1 and WP_090218257.1 and WP_090220329.1)

93. Pyruvate reversible transport via proton symport (periplasm) (PYRt2rpp)
   H+ [periplasm] + Pyruvate [periplasm] ⇌ H+ [cytosol] + Pyruvate [cytosol]
   Genes: WP_090219542.1

94. Pyruvate transport via sodium symport (PYRt4pp)
   Sodium [periplasm] + Pyruvate [periplasm] → Sodium [cytosol] + Pyruvate [cytosol]
   Genes: WP_090219542.1

95. Salmochelin S4 transport via ABC system periplasm (SALCHS4abcpp)
   ATP [cytosol] + H2O [cytosol] + Salmochelin-S4 [cytosol] → ADP [cytosol] + H+ [cytosol] + Phosphate [cytosol] + Salmochelin-S4 [periplasm]
   Genes: WP_090217910.1

96. Spermidine transport via ABC system (periplasm) (SPMDabcpp), EC 3.6.3.31
   ATP [cytosol] + H2O [cytosol] + Spermidine [periplasm] → ADP [cytosol] + H+ [cytosol] + Phosphate [cytosol] + Spermidine [cytosol]
   Genes: (WP_090216224.1 and WP_090218255.1 and WP_090218257.1 and WP_090220329.1) or (WP_090216224.1 and WP_090218255.1 and WP_090220329.1 and WP_090220524.1)

97. Sulfoacetate transport via ABC system (periplasm) (SULFACabcpp)
   ATP [cytosol] + H2O [cytosol] + Sulfoacetate [periplasm] → ADP [cytosol] + H+ [cytosol] + Phosphate [cytosol] + Sulfoacetate [cytosol]

98. Taurine transport via ABC system (periplasm) (TAURabcpp), EC 3.6.3.36
   ATP [cytosol] + H2O [cytosol] + Taurine [periplasm] → ADP [cytosol] + H+ [cytosol] + Phosphate [cytosol] + Taurine [cytosol]
   Genes: WP_090213217.1 and WP_090213219.1 and WP_090219859.1

99. L-threonine efflux transport via proton antiport (periplasm) (THRt2pp)
   L-Threonine [cytosol] + H+ [periplasm] → H+ [cytosol] + L-Threonine [periplasm]
   Genes: WP_090211077.1 or WP_090217204.1

100. Urea transport via facilitate diffusion (periplasm) (UREAtpp)
   Urea [periplasm] ⇌ Urea [cytosol]

101. D-xylose transport via ABC system (periplasm) (XYLabcpp)
   ATP [cytosol] + H2O [cytosol] + D-Xylose [periplasm] → ADP [cytosol] + H+ [cytosol] + Phosphate [cytosol] + D-Xylose [cytosol]
   Genes: WP_090211854.1 and WP_090211856.1 and WP_090214221.1

102. L-cysteine export via ABC system (cytoplasm to periplasm) (CYSabc2pp), EC 3.6.3.21
   ATP [cytosol] + L-Cysteine [cytosol] + H2O [cytosol] → ADP [cytosol] + H+ [cytosol] + Phosphate [cytosol] + L-Cysteine [periplasm]
   Genes: WP_090218344.1 and WP_090220331.1

103. L-cysteine uptake via ABC system (periplasm) (CYSabcpp), EC 3.6.3.21
   ATP [cytosol] + H2O [cytosol] + L-Cysteine [periplasm] → ADP [cytosol] + L-Cysteine [cytosol] + H+ [cytosol] + Phosphate [cytosol]

104. L-cysteine export via facilitated transport (CYStpp)
   L-Cysteine [cytosol] → L-Cysteine [periplasm]
   Genes: WP_090215265.1

105. Glutathione export via ABC system (cytoplasm to periplasm) (GTHRDabc2pp)
   ATP [cytosol] + Reduced glutathione [cytosol] + H2O [cytosol] → ADP [cytosol] + H+ [cytosol] + Phosphate [cytosol] + Reduced glutathione [periplasm]
   Genes: WP_090218344.1 and WP_090220331.1

106. Reduced glutathione via ABC system (periplasm) (GTHRDabcpp)
   ATP [cytosol] + H2O [cytosol] + Reduced glutathione [periplasm] → ADP [cytosol] + Reduced glutathione [cytosol] + H+ [cytosol] + Phosphate [cytosol]
   Genes: (WP_090211843.1 and WP_090212965.1 and WP_090213055.1 and WP_090213058.1) or (WP_090212965.1 and WP_090213055.1 and WP_090213058.1 and WP_090213060.1) or (WP_090213055.1 and WP_090213058.1 and WP_090213060.1 and WP_090213063.1)

107. Indole transport via proton symport, irreversible (periplasm) (INDOLEt2pp)
   H+ [cytosol] + Indole [cytosol] → H+ [periplasm] + Indole [periplasm]
   Genes: WP_090216613.1 and WP_090219574.1

108. Indole transport via proton symport, reversible (periplasm) (INDOLEt2rpp)
   H+ [periplasm] + Indole [periplasm] ⇌ H+ [cytosol] + Indole [cytosol]

Genes: WP_090219542.1, WP_090213828.1, WP_090211839.1, WP_090211841.1, WP_090211843.1, WP_090211845.1, WP_090211848.1, WP_090215215.1, WP_090218344.1, WP_090220331.1, WP_090215265.1, WP_090216419.1, WP_090213217.1, WP_090213219.1, WP_090219859.1, WP_090220456.1, WP_090217289.1, WP_090217910.1, WP_090214032.1, WP_090216194.1, WP_090216197.1, WP_090220092.1, WP_090216200.1, WP_090216050.1, WP_090216051.1, WP_090218416.1, WP_090220688.1, WP_090220697.1, WP_090220733.1, WP_090212965.1, WP_090213055.1, WP_090213058.1, WP_090213060.1, WP_090213063.1, WP_090217348.1, WP_090216613.1, WP_090219574.1, WP_090212203.1, WP_090214898.1, WP_090220142.1, WP_090212921.1, WP_090217472.1, WP_090217482.1, WP_090217876.1, WP_090212506.1, WP_090212150.1, WP_090220530.1, WP_090216224.1, WP_090218255.1, WP_090218257.1, WP_090220329.1, WP_090220524.1, WP_090216230.1, WP_090217721.1, WP_090211077.1, WP_090217204.1, WP_090211854.1, WP_090211856.1, WP_090214221.1